chorismate biosynthesis from 3-dehydroquinate

Organism: Cicer arietinum ICC4958
Source: Carietinum_icc4958Cyc enzyme list, placed on PMN pathways by enzyme name (computationally predicted pathway/genome database)

Reactions in order:
1. 3-dehydroquinate => H2O + 3-dehydroshikimate (EC 4.2.1.10; 3-DEHYDROQUINATE-DEHYDRATASE-RXN)
   enzyme: 3-dehydroquinate dehydratase, encoded by Ca_02165
2. H+ + 3-dehydroshikimate + NADPH => shikimate + NADP+ (EC 1.1.1.25; SHIKIMATE-5-DEHYDROGENASE-RXN)
   enzyme: shikimate dehydrogenase, encoded by Ca_02165
3. shikimate + ATP => H+ + shikimate 3-phosphate + ADP (EC 2.7.1.71; SHIKIMATE-KINASE-RXN)
   enzyme: shikimate kinase, encoded by Ca_15911, Ca_28550
4. shikimate 3-phosphate + phosphoenolpyruvate => 5-enolpyruvoyl-shikimate 3-phosphate + phosphate (EC 2.5.1.19; 2.5.1.19-RXN)
   enzyme: 3-phosphoshikimate 1-carboxyvinyltransferase, encoded by Ca_17719
5. 5-enolpyruvoyl-shikimate 3-phosphate => phosphate + chorismate (EC 4.2.3.5; CHORISMATE-SYNTHASE-RXN)
   enzyme: chorismate synthase, encoded by Ca_10097, Ca_10181, Ca_10182

Genes (7): Ca_02165, Ca_15911, Ca_28550, Ca_17719, Ca_10097, Ca_10181, Ca_10182

Identifier: PWY-6163
Pathway class: Chorismate Biosynthesis
Part of: chorismate biosynthesis I
Linked pathways: 3-dehydroquinate -> 3-dehydroquinate biosynthesis I
Evidence in the reference record: experimental

Summary (from the reference record of this pathway):
Background In this pathway chorismate is synthesized from 3-dehydroquinate. The pathway is found in prokaryotes (both bacteria and archaea) and several eukaryotes, including ascomycete fungi, apicomplexans, plants and algae [PMID 16963634]. However, it's starting point, 3-dehydroquinate, can be synthesized in different routes. In most microorganisms it is synthesized from D-erythrose 4-phosphate (see 3-dehydroquinate biosynthesis I), but the methanogens of the Euryarchaeota phylum utilize an alternative route [PMID 15182204] (see 3-dehydroquinate biosynthesis II (archaea)). Chorismate is an intermediate in the synthesis of the three aromatic amino acids: L-phenylalanine, L-tyrosine and L-tryptophan. These amino acids serve as substrates in other pathways for secondary metabolites such as alkaloids, flavonoids, lignin, coumarin, indole derivatives and other phenolic compounds [PMID 22296303]. Shikimate is an important intermediate in the chorismate biosynthetic pathway. It was first isolated from Japanese star anise. Shikimate is used for the production of some antiviral drugs used to halt the spread of the flu virus, but as a biosynthetic intermediate, it is usually not found in high concentrations in organisms. Shikimate can be easily harvested from the needles of several species of pine trees, and biosynthetic pathways in Escherichia coli have been enhanced to obtain sufficient amounts of the metabolite for commercial use. About this Pathway 3-deoxy-d-arabino-heptulosonate 7-phosphate synthase (DAHP synthase) catalyzes the condensation of phosphoenolpyruvate and D-erythrose 4-phosphate to form 3-deoxy-D-arabino-heptulosonate 7-phosphate (DAHP). It is a crucial enzyme that controls flux through the chorismate pathway in plants [PMID 22296303]. Three different isoforms of the enzyme encoded by aroF, aroG and aroH are expressed in Escherichia coli and these enzymes are subject to feedback inhibition by the aromatic amino acids produced [PMID 4884590]. 3-dehydroquinate synthase catalyzes the transformation of DAHP to 3-dehydroquinate (DHQ). While this reaction requires NAD as a cofactor, there is no net use of NAD as the reaction regenerates it. 3-dehydroquinate dehydratase hydrolyzes DHQ to 3-dehydroshikimate which is subsequently reduced to shikimate by shikimate dehydrogenase. Shikimate kinase catalyzes the fifth reaction in chorismate biosynthesis. The kinase forms a complex with the bifunctional DAHP synthase-chorismate mutase enzyme. The complex may serve as a regulatory unit [PMID 170268]. 5-enolpyruvoylshikimate-3-phosphate synthase catalyzes the penultimate step in chorismate biosynthesis. The synthase is activated by ammonium ions and exhibits allosteric behavior. Glyphosate (N-phosphonomethyl glycine) acts as a competitive inhibitor with respect to PEP and as a partial uncompetitive inhibitor with respect to shikimate 3-P [PMID 3111378, 7744055, 7589547]. Chorismate synthase acts in the shikimate pathway. It catalyses the conversion of 5-enolpyruvylshikimate 3-phosphate into chorismate, the key branch-point intermediate in aromatic biosynthesis.
